L-lysine biosynthesis via DAP pathway in Acinetobacter baumannii

Class: Amino-acid biosynthesis. Proteins placed by automatic annotation (unreviewed entries).

Sub-pathway: (S)-tetrahydrodipicolinate from L-aspartate
Step 1 of 4: aspartate kinase (EC 2.7.2.4). Genes: lysC (ABUW_2749, V5VES9)
  L-aspartate + ATP = 4-phospho-L-aspartate + ADP [RHEA:23776]
Step 2 of 4: aspartate-semialdehyde dehydrogenase (EC 1.2.1.11). Genes: asd (A7M90_00850, V5VGT0)
  L-aspartate 4-semialdehyde + phosphate + NADP(+) = 4-phospho-L-aspartate + NADPH + H(+) [RHEA:24284]
Step 3 of 4: 4-hydroxy-tetrahydrodipicolinate synthase (EC 4.3.3.7). Genes: dapA (ABUW_0061, V5V809)
  L-aspartate 4-semialdehyde + pyruvate = (2S,4S)-4-hydroxy-2,3,4,5-tetrahydrodipicolinate + H2O + H(+) [RHEA:34171]
Step 4 of 4: 4-hydroxy-tetrahydrodipicolinate reductase (EC 1.17.1.8). Genes: dapB (ABUW_0039, A0A0D5YCZ0)
  (S)-2,3,4,5-tetrahydrodipicolinate + NAD(+) + H2O = (2S,4S)-4-hydroxy-2,3,4,5-tetrahydrodipicolinate + NADH + H(+) [RHEA:35323]
  (S)-2,3,4,5-tetrahydrodipicolinate + NADP(+) + H2O = (2S,4S)-4-hydroxy-2,3,4,5-tetrahydrodipicolinate + NADPH + H(+) [RHEA:35331]

Sub-pathway: LL-2,6-diaminopimelate from (S)-tetrahydrodipicolinate (succinylase route)
Step 1 of 3: 2,3,4,5-tetrahydropyridine-2,6-dicarboxylate N-succinyltransferase (EC 2.3.1.117). Genes: dapD (ABUW_1014, V5VB11)
  (S)-2,3,4,5-tetrahydrodipicolinate + succinyl-CoA + H2O = (S)-2-succinylamino-6-oxoheptanedioate + CoA [RHEA:17325]
Step 3 of 3: succinyl-diaminopimelate desuccinylase (EC 3.5.1.18). Genes: dapE (ABUW_0686, A0A0D5YDV4)
  N-succinyl-(2S,6S)-2,6-diaminopimelate + H2O = (2S,6S)-2,6-diaminopimelate + succinate [RHEA:22608]

Sub-pathway: DL-2,6-diaminopimelate from LL-2,6-diaminopimelate
Step 1 of 1: diaminopimelate epimerase (EC 5.1.1.7). Genes: dapF (ABUW_0954, A0A0D8GNZ8)
  (2S,6S)-2,6-diaminopimelate = meso-2,6-diaminopimelate [RHEA:15393]

Sub-pathway: L-lysine from DL-2,6-diaminopimelate
Step 1 of 1: diaminopimelate decarboxylase (EC 4.1.1.20). Genes: lysA (ABUW_0953, A0A0J8V1D5)
  meso-2,6-diaminopimelate + H(+) = L-lysine + CO2 [RHEA:15101]

Not placed at a step:
Other members. Genes: asd (ABUW_3451, A0A0D5YLS2)
